Phosphotransferase system (PTS) - Bradyrhizobium yuanmingense CB1024
KEGG pathway byu02060
Organism: Bradyrhizobium yuanmingense CB1024 (Prokaryotes > Bacteria > Alphaproteobacteria > Hyphomicrobiales)
The steps and any description are KEGG's general ones. This genome's genes are matched to them by orthology.
Only part of this genome's gene assignments is listed here.
Class: Environmental Information Processing > Membrane transport

Interactions and regulation (reference wiring, genes placed by orthology)
Key: -> activation, -| inhibition, => induced expression, =| repressed expression, --- binding, -+- dissociation, ..> indirect effect, -/- lost interaction, ... state change.
Nitrogen is linked to ptsN (relation type not given)

Genes
ptsN (N2605_35090): nitrogen PTS system EIIA component [K02806; EC 2.7.1.-]
